# RNA processing > RNA modification > tRNA methylation > TRM8-TRM82 tRNA guanosine-methyltransferase complex

Organism: Medicago truncatula
Source: MapMan bin assignment (PLAZA 5.0)

RNA processing > RNA modification > tRNA methylation > TRM8-TRM82 tRNA guanosine-methyltransferase complex > component TRM8 (1):
Medtr3g109360

RNA processing > RNA modification > tRNA methylation > TRM8-TRM82 tRNA guanosine-methyltransferase complex > component TRM82 (1):
Medtr7g095190

Identifier: 16.5.7.3
Parent bin: RNA processing > RNA modification > tRNA methylation
Child terms with annotated genes: RNA processing > RNA modification > tRNA methylation > TRM8-TRM82 tRNA guanosine-methyltransferase complex > component TRM8 (1); RNA processing > RNA modification > tRNA methylation > TRM8-TRM82 tRNA guanosine-methyltransferase complex > component TRM82 (1)
